Organism: Xenorhabdus bovienii str. kraussei Quebec. Proteins placed by automatic annotation (unreviewed entries).

Sub-pathway: L-histidine from 5-phospho-alpha-D-ribose 1-diphosphate
Step 1 of 9: ATP phosphoribosyltransferase (EC 2.4.2.17). Genes: hisG (XBKQ1_2220034, A0A077P586)
  1-(5-phospho-beta-D-ribosyl)-ATP + diphosphate = 5-phospho-alpha-D-ribose 1-diphosphate + ATP [RHEA:18473]
Step 3 of 9: phosphoribosyl-AMP cyclohydrolase (EC 3.5.4.19); phosphoribosyl-ATP diphosphatase (EC 3.6.1.31). Genes: hisI (XBKQ1_2220041, A0A077PG83)
  1-(5-phospho-beta-D-ribosyl)-5'-AMP + H2O = 1-(5-phospho-beta-D-ribosyl)-5-[(5-phospho-beta-D-ribosylamino)methylideneamino]imidazole-4-carboxamide [RHEA:20049]
  1-(5-phospho-beta-D-ribosyl)-ATP + H2O = 1-(5-phospho-beta-D-ribosyl)-5'-AMP + diphosphate + H(+) [RHEA:22828]
Step 4 of 9: 1-(5-phosphoribosyl)-5-[(5-phosphoribosylamino)methylideneamino]imidazole-4-carboxamide isomerase (EC 5.3.1.16). Genes: hisA (XBKQ1_2220039, A0A077P592)
  1-(5-phospho-beta-D-ribosyl)-5-[(5-phospho-beta-D-ribosylamino)methylideneamino]imidazole-4-carboxamide = 5-[(5-phospho-1-deoxy-D-ribulos-1-ylimino)methylamino]-1-(5-phospho-beta-D-ribosyl)imidazole-4-carboxamide [RHEA:15469]
Step 5 of 9: imidazole glycerol-phosphate synthase (EC 4.3.2.10). Genes: hisF (XBKQ1_2220040, A0A077PG56)
  5-[(5-phospho-1-deoxy-D-ribulos-1-ylimino)methylamino]-1-(5-phospho-beta-D-ribosyl)imidazole-4-carboxamide + L-glutamine = D-erythro-1-(imidazol-4-yl)glycerol 3-phosphate + 5-amino-1-(5-phospho-beta-D-ribosyl)imidazole-4-carboxamide + L-glutamate + H(+) [RHEA:24793]
Step 5 of 9: imidazole glycerol-phosphate synthase (EC 4.3.2.10); glutaminase (EC 3.5.1.2). Genes: hisH (XBKQ1_2220038, A0A077PIX7)
  5-[(5-phospho-1-deoxy-D-ribulos-1-ylimino)methylamino]-1-(5-phospho-beta-D-ribosyl)imidazole-4-carboxamide + L-glutamine = D-erythro-1-(imidazol-4-yl)glycerol 3-phosphate + 5-amino-1-(5-phospho-beta-D-ribosyl)imidazole-4-carboxamide + L-glutamate + H(+) [RHEA:24793]
  L-glutamine + H2O = L-glutamate + NH4(+) [RHEA:15889]
Step 6 of 9: imidazoleglycerol-phosphate dehydratase (EC 4.2.1.19); histidinol-phosphatase (EC 3.1.3.15). Genes: hisB (XBKQ1_2220037, A0A077PEM6)
  D-erythro-1-(imidazol-4-yl)glycerol 3-phosphate = 3-(imidazol-4-yl)-2-oxopropyl phosphate + H2O [RHEA:11040]
  L-histidinol phosphate + H2O = L-histidinol + phosphate [RHEA:14465]
Step 7 of 9: histidinol-phosphate transaminase (EC 2.6.1.9). Genes: hisC (XBKQ1_2220036, A0A077PG80)
  L-histidinol phosphate + 2-oxoglutarate = 3-(imidazol-4-yl)-2-oxopropyl phosphate + L-glutamate [RHEA:23744]
Step 9 of 9: histidinol dehydrogenase (EC 1.1.1.23). Genes: hisD (XBKQ1_2220035, A0A077PG52)
  L-histidinol + 2 NAD(+) + H2O = L-histidine + 2 NADH + 3 H(+) [RHEA:20641]

Pathway: L-histidine biosynthesis (amino-acid biosynthesis) in Xenorhabdus bovienii str. kraussei Quebec.
